DNA replication in Pocillopora damicornis

Class: Genetic information processing. Proteins placed by automatic annotation (unreviewed entries).

Member: ribonucleoside-diphosphate reductase (EC 1.17.4.1). Genes: pdam_00020902 (A0A3M6UJX6)
  a 2'-deoxyribonucleoside 5'-diphosphate + [thioredoxin]-disulfide + H2O = a ribonucleoside 5'-diphosphate + [thioredoxin]-dithiol [RHEA:23252]
